MapMan bin: RNA processing > pre-mRNA splicing > spliceosome-associated non-snRNP MOS4-associated complex (MAC)
Species: Secale cereale
Database: MapMan bin assignment (PLAZA 5.0)
Identifier: 16.2.5
Parent bin: RNA processing > pre-mRNA splicing
Child terms with annotated genes: RNA processing > pre-mRNA splicing > spliceosome-associated non-snRNP MOS4-associated complex (MAC) > core components (7); RNA processing > pre-mRNA splicing > spliceosome-associated non-snRNP MOS4-associated complex (MAC) > associated components (21); RNA processing > pre-mRNA splicing > spliceosome-associated non-snRNP MOS4-associated complex (MAC) > recruitment to spliceosome (1)

RNA processing > pre-mRNA splicing > spliceosome-associated non-snRNP MOS4-associated complex (MAC) > core components (7):
GWHGASIY002060, GWHGASIY000947, GWHGASIY029184, GWHGASIY029964, GWHGASIY014670, GWHGASIY027308, GWHGASIY014725

RNA processing > pre-mRNA splicing > spliceosome-associated non-snRNP MOS4-associated complex (MAC) > associated components (21):
- GWHGASIY000886
- GWHGASIY003625
- GWHGASIY007028
- GWHGASIY016726
- GWHGASIY019745
- GWHGASIY019937
- GWHGASIY019938
- GWHGASIY020798
- GWHGASIY021024
- GWHGASIY022052
- GWHGASIY022524
- GWHGASIY026964
- GWHGASIY026966
- GWHGASIY032076
- GWHGASIY032960
- GWHGASIY035495
- GWHGASIY038401
- GWHGASIY040139
- GWHGASIY040140
- GWHGASIY040162
- GWHGASIY040543

RNA processing > pre-mRNA splicing > spliceosome-associated non-snRNP MOS4-associated complex (MAC) > recruitment to spliceosome (1):
- GWHGASIY007632
